# Biotin metabolism - eko
KEGG pathway eko00780
Organism: eko
Projected from a reference pathway through KEGG orthologs, so not all of it need apply to this organism.
Class: Metabolism > Metabolism of cofactors and vitamins

[Pimeloyl-ACP biosynthesis, BioC-BioH pathway, malonyl-ACP => pimeloyl-ACP (module M00572, complete in this genome)]
Step 1: Malonyl-[acyl-carrier protein] => Malonyl-[acp] methyl ester. S-Adenosyl-L-methionine + Malonyl-[acyl-carrier protein] <=> S-Adenosyl-L-homocysteine + Malonyl-[acp] methyl ester (R09543, EC 2.1.1.197). Catalysed by malonyl-CoA O-methyltransferase: EKO11_3109.
Step 2: Malonyl-[acp] methyl ester => 3-Ketoglutaryl-[acp] methyl ester. Malonyl-[acp] methyl ester + Malonyl-[acyl-carrier protein] <=> 3-Ketoglutaryl-[acp] methyl ester + CO2 + Acyl-carrier protein (R10115, EC 2.3.1.179, 2.3.1.41). Catalysed by 3-oxoacyl-[acyl-carrier-protein] synthase I: EKO11_1442; 3-oxoacyl-[acyl-carrier-protein] synthase II: EKO11_2739.
Step 3: 3-Ketoglutaryl-[acp] methyl ester => 3-Hydroxyglutaryl-[acp] methyl ester. 3-Ketoglutaryl-[acp] methyl ester + NADPH + H+ <=> 3-Hydroxyglutaryl-[acp] methyl ester + NADP+ (R10116, EC 1.1.1.100). Catalysed by 3-oxoacyl-[acyl-carrier protein] reductase: EKO11_2741.
Step 4: 3-Hydroxyglutaryl-[acp] methyl ester => Enoylglutaryl-[acp] methyl ester. 3-Hydroxyglutaryl-[acp] methyl ester <=> Enoylglutaryl-[acp] methyl ester + H2O (R10117, EC 4.2.1.59). Catalysed by 3-hydroxyacyl-[acyl-carrier-protein] dehydratase: EKO11_3738.
Step 5: Enoylglutaryl-[acp] methyl ester => Glutaryl-[acp] methyl ester. Enoylglutaryl-[acp] methyl ester + NADPH + H+ <=> Glutaryl-[acp] methyl ester + NADP+ (R10118, EC 1.3.1.10). Catalysed by enoyl-[acyl-carrier protein] reductase I: EKO11_2562.
Step 6: Glutaryl-[acp] methyl ester => 3-Ketopimeloyl-[acp] methyl ester. Glutaryl-[acp] methyl ester + Malonyl-[acyl-carrier protein] <=> 3-Ketopimeloyl-[acp] methyl ester + CO2 + Acyl-carrier protein (R10119, EC 2.3.1.179, 2.3.1.41). Catalysed by 3-oxoacyl-[acyl-carrier-protein] synthase I: EKO11_1442; 3-oxoacyl-[acyl-carrier-protein] synthase II: EKO11_2739.
Step 7: 3-Ketopimeloyl-[acp] methyl ester => 3-Hydroxypimeloyl-[acp] methyl ester. 3-Ketopimeloyl-[acp] methyl ester + NADPH + H+ <=> 3-Hydroxypimeloyl-[acp] methyl ester + NADP+ (R10120, EC 1.1.1.100). Catalysed by 3-oxoacyl-[acyl-carrier protein] reductase: EKO11_2741.
Step 8: 3-Hydroxypimeloyl-[acp] methyl ester => Enoylpimeloyl-[acp] methyl ester. 3-Hydroxypimeloyl-[acp] methyl ester <=> Enoylpimeloyl-[acp] methyl ester + H2O (R10121, EC 4.2.1.59). Catalysed by 3-hydroxyacyl-[acyl-carrier-protein] dehydratase: EKO11_3738.
Step 9: Enoylpimeloyl-[acp] methyl ester => Pimeloyl-[acyl-carrier protein] methyl ester. Enoylpimeloyl-[acp] methyl ester + NADPH + H+ <=> Pimeloyl-[acyl-carrier protein] methyl ester + NADP+ (R10122, EC 1.3.1.10). Catalysed by enoyl-[acyl-carrier protein] reductase I: EKO11_2562.
Step 10: Pimeloyl-[acyl-carrier protein] methyl ester => Pimeloyl-[acyl-carrier protein]. Pimeloyl-[acyl-carrier protein] methyl ester + H2O <=> Pimeloyl-[acyl-carrier protein] + Methanol (R09725, EC 3.1.1.85). Catalysed by pimeloyl-[acyl-carrier protein] methyl ester esterase: EKO11_0331.

[Biotin biosynthesis, pimeloyl-ACP/CoA => biotin (module M00123, complete in this genome)]
Step 1: Pimeloyl-[acyl-carrier protein] => 8-Amino-7-oxononanoate. Pimeloyl-[acyl-carrier protein] + L-Alanine <=> 8-Amino-7-oxononanoate + Acyl-carrier protein + CO2 (R10124, EC 2.3.1.47). Catalysed by 8-amino-7-oxononanoate synthase: EKO11_0735, EKO11_3110.
Step 2: New starting compound: Pimeloyl-CoA => 8-Amino-7-oxononanoate. Pimeloyl-CoA + L-Alanine <=> 8-Amino-7-oxononanoate + CoA + CO2 (R03210, EC 2.3.1.47). Catalysed by 8-amino-7-oxononanoate synthase: EKO11_0735, EKO11_3110.
Step 3: 8-Amino-7-oxononanoate => 7,8-Diaminononanoate. S-Adenosyl-L-methionine + 8-Amino-7-oxononanoate <=> S-Adenosyl-4-methylthio-2-oxobutanoate + 7,8-Diaminononanoate (R03231, EC 2.6.1.62). Catalysed by adenosylmethionine---8-amino-7-oxononanoate aminotransferase: EKO11_3112.
Step 4: 7,8-Diaminononanoate => Dethiobiotin. ATP + 7,8-Diaminononanoate + CO2 <=> ADP + Orthophosphate + Dethiobiotin (R03182, EC 6.3.3.3). Catalysed by dethiobiotin synthetase: EKO11_2185, EKO11_3108.
Step 5: Dethiobiotin => Biotin. Dethiobiotin + Sulfur donor + 2 S-Adenosyl-L-methionine + 2 e- + 2 H+ <=> Biotin + 2 L-Methionine + 2 5'-Deoxyadenosine (R01078, EC 2.8.1.6). Catalysed by biotin synthase: EKO11_3111.

[Further reactions]
- 8-Amino-7-(carboxyamino)nonanoate => Dethiobiotin. 8-Amino-7-(carboxyamino)nonanoate + ATP <=> Dethiobiotin + ADP + Orthophosphate (R12934, EC 6.3.3.3). Catalysed by dethiobiotin synthetase: EKO11_2185, EKO11_3108.
- Biotin => Biotinyl-5'-AMP. ATP + Biotin <=> Diphosphate + Biotinyl-5'-AMP (R01074, EC 6.3.4.15). Catalysed by BirA family transcriptional regulator, biotin operon repressor / biotin---[acetyl-CoA-carboxylase] ligase: EKO11_4343.
- Biotinyl-5'-AMP => Holo-[carboxylase]. Biotinyl-5'-AMP + Apo-[carboxylase] <=> AMP + Holo-[carboxylase] (R05145, EC 6.3.4.15). Catalysed by BirA family transcriptional regulator, biotin operon repressor / biotin---[acetyl-CoA-carboxylase] ligase: EKO11_4343.
- Biotin sulfoxide => Biotin. Biotin sulfoxide + NADPH + H+ <=> Biotin + NADP+ + H2O (R10127, EC 1.-.-.-). Catalysed by biotin/methionine sulfoxide reductase: EKO11_0177.

[Modules complete in this genome]
- Biotin biosynthesis, pimeloyl-ACP/CoA => biotin (M00123)
- Pimeloyl-ACP biosynthesis, BioC-BioH pathway, malonyl-ACP => pimeloyl-ACP (M00572)
